Glycogen biosynthesis in Zafaria cholistanensis

Class: Glycan biosynthesis. Proteins placed by automatic annotation (unreviewed entries).

Member: glucose-1-phosphate adenylyltransferase (EC 2.7.7.27). Genes: glgC (NCCP1664_05610, A0A5A7NM83)
  alpha-D-glucose 1-phosphate + ATP + H(+) = ADP-alpha-D-glucose + diphosphate [RHEA:12120]
Member: maltokinase (EC 2.7.1.175). Genes: glgB (NCCP1664_13750, A0A5A7NSS4)
  D-maltose + ATP = alpha-maltose 1-phosphate + ADP + H(+) [RHEA:31915]
